Organism: Glycine max
Source: MapMan bin assignment (MapMan store resource 533)

Genes assigned to this bin (2):
- LOC100817106 (tRNA-specific adenosine deaminase TAD2)
- LOC100306437 (tRNA-specific adenosine deaminase TAD2)

MapMan bin: RNA processing > RNA modification > tRNA maturation > A-to-I RNA editing > TAD2-TAD3 tRNA adenosine deaminase complex > component TAD2
Identifier: 16.2.4.10.2.1
Parent bin: RNA processing > RNA modification > tRNA maturation > A-to-I RNA editing > TAD2-TAD3 tRNA adenosine deaminase complex
